Fatty acid beta-oxidation in Mesorhizobium zhangyense

Class: Lipid metabolism. Proteins placed by automatic annotation (unreviewed entries).

Member: 3-hydroxyacyl-CoA dehydrogenase (EC 1.1.1.35). Genes: G6N74_03715 (A0A7C9R503), G6N74_20190 (A0A7C9R9C8), G6N74_08640 (A0A7C9VBG0)
  a (3S)-3-hydroxyacyl-CoA + NAD(+) = a 3-oxoacyl-CoA + NADH + H(+) [RHEA:22432]
